NAD(+) biosynthesis in Hortaea werneckii EXF-2000

Class: Cofactor biosynthesis. Proteins placed by automatic annotation (unreviewed entries).

Sub-pathway: nicotinate D-ribonucleotide from nicotinate
Step 1 of 1: nicotinate phosphoribosyltransferase (EC 6.3.4.21). Genes: BTJ68_15485 (A0A1Z5SLE0), BTJ68_10594 (A0A1Z5SYI6)
  5-phospho-alpha-D-ribose 1-diphosphate + nicotinate + ATP + H2O = nicotinate beta-D-ribonucleotide + ADP + phosphate + diphosphate [RHEA:36163]

Sub-pathway: quinolinate from L-kynurenine
Step 1 of 3: kynurenine 3-monooxygenase (EC 1.14.13.9). Genes: BNA4 (BTJ68_02887, A0A1Z5TKZ8), BNA4 (BTJ68_01123, A0A1Z5TRX3)
  L-kynurenine + NADPH + O2 + H(+) = 3-hydroxy-L-kynurenine + NADP(+) + H2O [RHEA:20545]
Step 2 of 3: kynureninase (EC 3.7.1.3). Genes: BNA5 (BTJ68_07705, A0A1Z5T6E8), BNA5 (BTJ68_05874, A0A1Z5TDI4), BNA5 (BTJ68_04920, A0A1Z5THU2)
  3-hydroxy-L-kynurenine + H2O = 3-hydroxyanthranilate + L-alanine + H(+) [RHEA:25143]
  L-kynurenine + H2O = anthranilate + L-alanine + H(+) [RHEA:16813]
Step 3 of 3: 3-hydroxyanthranilate 3,4-dioxygenase (EC 1.13.11.6). Genes: BNA1 (BTJ68_08905, A0A1Z5T4F8), BNA1 (BTJ68_00668, A0A1Z5TTG5)
  3-hydroxyanthranilate + O2 = (2Z,4Z)-2-amino-3-carboxymuconate 6-semialdehyde [RHEA:17953]

Sub-pathway: nicotinate D-ribonucleotide from quinolinate
Step 1 of 1: nicotinate-nucleotide diphosphorylase (carboxylating) (EC 2.4.2.19). Genes: BTJ68_07424 (A0A1Z5T7I9), BTJ68_03050 (A0A1Z5TN74)
  nicotinate beta-D-ribonucleotide + CO2 + diphosphate = quinolinate + 5-phospho-alpha-D-ribose 1-diphosphate + 2 H(+) [RHEA:12733]

Sub-pathway: deamido-NAD(+) from nicotinate D-ribonucleotide
Step 1 of 1: nicotinate-nucleotide adenylyltransferase (EC 2.7.7.18); nicotinamide-nucleotide adenylyltransferase (EC 2.7.7.1). Genes: BTJ68_06164 (A0A1Z5TB69), BTJ68_06079 (A0A1Z5TGD8)
  nicotinate beta-D-ribonucleotide + ATP + H(+) = deamido-NAD(+) + diphosphate [RHEA:22860]
  beta-nicotinamide D-ribonucleotide + ATP + H(+) = diphosphate + NAD(+) [RHEA:21360]

Sub-pathway: NAD(+) from deamido-NAD(+) (L-Gln route)
Step 1 of 1: NAD(+) synthase (glutamine-hydrolyzing) (EC 6.3.5.1). Genes: BTJ68_10879 (A0A1Z5T0K9), BTJ68_06628 (A0A1Z5TI91)
  deamido-NAD(+) + L-glutamine + ATP + H2O = L-glutamate + AMP + diphosphate + NAD(+) + H(+) [RHEA:24384]
